baicalein metabolism

Organism: Oryza glaberrima
Source: OglaberrimaCyc enzyme list, placed on PMN pathways by enzyme name (computationally predicted pathway/genome database)

Identifier: PWY-7212
Pathway class: Flavone Biosynthesis
Linked pathways: baicalin -> baicalein degradation (hydrogen peroxide detoxification); chrysin -> chrysin biosynthesis
Expected taxonomic range: Viridiplantae
Expected taxonomic range: Viridiplantae
References: PMID 20708926, 7312987, 1313232, 9066718, 8390669, 23339711, 10724177, 8593473, 10872235, 10858442

Summary (from the reference record of this pathway):
Scutellaria baicalensis (Baikal skullcap), a species of the Lamiacea family, belongs to the 50 most important medicinal herbs used in traditional Chinese medicine. Especially the roots of this plant are rich on flavones which are characteristic tracer compounds in Scutellaria plants. The flavone aglycones and glucuronides baicalin, baicalein, wogonin 7-O-β-D-glucuronate and wogonin (see wogonin metabolism) are the most extensively studied flavones from Scutellaria and have shown interesting pharmacological properties [PMID 20708926]. Baicalein is more effective than baicalin and has demonstrated antibacterial [PMID 7312987], antiviral [PMID 1313232] and anticancer [PMID 9066718] properties. In addition baicalein was shown to stimulate the chloride secretion in marine vertebrates [PMID 8390669] and activates transcription factors involved in signaling pathways [PMID 23339711]. The metabolism of baicalein comprises 7-O-glucurosylation [PMID 10724177], deglucuronidation, [PMID 8593473], [PMID 10858442] and 7-O-glucosylation [PMID 10872235] reactions. Notably, the baicalin glucurosidase will generate more baicalein, which is usually present in Scutellaria at much lower concentrations than baicalin and might be a first plant defense response to deter pathogens [PMID 20708926]. Moreover, it appears that the baicalin glucurosidase reaction is involved in a novel hydrogen peroxide detoxification pathway (see baicalein degradation (hydrogen peroxide detoxification)).

Steps:
1. baicalin + H2O => baicalein + D-glucopyranuronate (EC 3.2.1.167; RXN-11760)
   no enzyme is linked to this step in the database
   follows step 3
2. chrysin + NADPH + dioxygen + 2 H+ => baicalein + NADP+ + H2O (EC 1.14.13.-; RXN-14237)
   no enzyme is linked to this step in the database
3. UDP-α-D-glucuronate + baicalein => H+ + UDP + baicalin (EC 2.4.1.253; RXN-11755)
   enzyme: baicalein 7-O-glucuronosyltransferase, encoded by ORGLA07G0129800
   follows step 1
4. UDP-α-D-glucose + baicalein => baicalein 7-O-β-D-glucoside + UDP + H+ (EC 2.4.1.-; RXN-14238)
   enzyme: baicalein 7-O-glucosyltransferase, encoded by ORGLA06G0052500
   follows step 1, 2

Genes (2): ORGLA07G0129800, ORGLA06G0052500
